Nucleotide excision repair - Amycolatopsis rhabdoformis
KEGG pathway arhd03420
Organism: Amycolatopsis rhabdoformis (Prokaryotes > Bacteria > Actinomycetota > Amycolatopsis)
Derived from the reference map by orthology, which does not show that the pathway is active here.
Only part of this genome's gene assignments is listed here.
Class: Genetic Information Processing > Replication and repair

Genes
  ligA (VSH64_45080): DNA ligase (NAD+) [K01972; EC 6.5.1.2]
  ligA (VSH64_46525): DNA ligase (NAD+) [K01972; EC 6.5.1.2]
  polA (VSH64_18340): DNA polymerase I [K02335; EC 2.7.7.7]
  uvrA (VSH64_17905): excinuclease ABC subunit A [K03701]
  uvrB (VSH64_18185): excinuclease ABC subunit B [K03702]
  uvrC (VSH64_03215): excinuclease ABC subunit C [K03703]
  mfd (VSH64_30825): transcription-repair coupling factor (superfamily II helicase) [K03723; EC 5.6.2.4]
